UDP-alpha-D-glucuronate biosynthesis in Pararhizobium polonicum

Class: Nucleotide-sugar biosynthesis. Proteins placed by automatic annotation (unreviewed entries).

Sub-pathway: UDP-alpha-D-glucuronate from UDP-alpha-D-glucose
Step 1 of 1: UDP-glucose 6-dehydrogenase (EC 1.1.1.22). Genes: ADU59_06890 (A0A1C7P4B0), ADU59_04785 (A0A1C7P7U1)
  UDP-alpha-D-glucose + 2 NAD(+) + H2O = UDP-alpha-D-glucuronate + 2 NADH + 3 H(+) [RHEA:23596]
